One subsystem of EMBL GEMs Anaerosporomusa subterranea RU4, a genome-scale metabolic model of Anaerosporomusa subterranea RU4: 8 reactions and 12 genes.
The model file names no subsystems; reactions are grouped by the subsystem or pathway that their identifiers have in BiGG, VMH, KEGG or MetaCyc, so a group may be only a fragment of its pathway.

1. Alanine racemase, EC 5.1.1.1
   L-Alanine ⇌ D-Alanine  (cytosol)
   Genes: WP_066244826.1

2. L-alanine transaminase, EC 2.6.1.2
   2-Oxoglutarate + L-Alanine ⇌ L-Glutamate + Pyruvate  (cytosol)
   Genes: WP_066239002.1 or WP_066244736.1

3. Aspartate transaminase, EC 2.6.1.1
   2-Oxoglutarate + L-Aspartate ⇌ L-Glutamate + Oxaloacetate  (cytosol)
   Genes: WP_066238299.1 or WP_066239002.1 or WP_066240547.1 or WP_066243316.1 or WP_066244743.1 or WP_082816777.1 or WP_082816823.1

4. L-asparaginase, EC 3.5.1.38
   L-Asparagine + H2O → L-Aspartate + Ammonium  (periplasm)
   Genes: WP_066240851.1

5. L-asparaginase, EC 3.5.1.38
   L-Asparagine + H2O → L-Aspartate + Ammonium  (cytosol)
   Genes: WP_066240851.1

6. Asparagine synthase (glutamine-hydrolysing), EC 6.3.5.4
   L-Aspartate + ATP + L-Glutamine + H2O → AMP + L-Asparagine + L-Glutamate + H+ + Diphosphate  (cytosol)
   Genes: WP_066245529.1

7. Asparagine synthetase, EC 6.3.1.1
   L-Aspartate + ATP + Ammonium → AMP + L-Asparagine + H+ + Diphosphate  (cytosol)
   Genes: WP_066240851.1

8. L-aspartase, EC 4.3.1.1
   L-Aspartate → Fumarate + Ammonium  (cytosol)
   Genes: WP_066243396.1

Genes: WP_066244826.1, WP_066239002.1, WP_066244736.1, WP_066240851.1, WP_066245529.1, WP_066243396.1, WP_066238299.1, WP_066240547.1, WP_066243316.1, WP_066244743.1, WP_082816777.1, WP_082816823.1

Subsystem: Alanine and Aspartate Metabolism